Peroxisomal fatty acid beta-oxidation in Aspergillus thermomutatus

Class: Lipid metabolism. Proteins placed by automatic annotation (unreviewed entries).

Member: acyl-CoA oxidase (EC 1.3.3.6). Genes: CDV56_103636 (A0A397HML6)
  a 2,3-saturated acyl-CoA + O2 = a (2E)-enoyl-CoA + H2O2 [RHEA:38959]
Other members. Genes: CDV56_103330 (A0A397HK42)
